# Protein biosynthesis > ribosome biogenesis > rRNA biosynthesis > ITS1 rRNA removal > assembly factor (BRX1)

Organism: Sorghum bicolor
Source: MapMan bin assignment (PLAZA 5.0)

Genes assigned to this bin (1):
- LOC8055434 (ribosome biogenesis protein BRX1 homolog 1)

Identifier: 17.1.1.8.1
Parent bin: Protein biosynthesis > ribosome biogenesis > rRNA biosynthesis > ITS1 rRNA removal
